L-cysteine biosynthesis I

Organism: Panicum virgatum
Source: SwitchgrassCyc enzyme list, placed on PMN pathways by enzyme name (computationally predicted pathway/genome database)

Reactions in order:
1. L-serine + acetyl-CoA => O-acetyl-L-serine + coenzyme A (EC 2.3.1.30; SERINE-O-ACETTRAN-RXN)
   enzyme: serine acetyltransferase, encoded by Pavir.9NG768200, Pavir.5NG470700, Pavir.9KG639500, Pavir.3NG258080, Pavir.9KG578301, Pavir.3KG327700, Pavir.5KG468800, Pavir.5KG199707, Pavir.9NG660500, Pavir.4NG207911
2. O-acetyl-L-serine + hydrogen sulfide => L-cysteine + acetate + H+ (EC 2.5.1.47; ACSERLY-RXN)
   enzyme: O-acetylserine sulfhydrylase, encoded by Pavir.7KG154600, Pavir.4KG394300, Pavir.4KG394400, Pavir.4KG037500, Pavir.1NG119819, Pavir.5NG160900, Pavir.3NG271300, Pavir.5NG555600, Pavir.9KG621800, Pavir.3KG556500, Pavir.1KG190800, Pavir.7NG207200, Pavir.5KG439000, Pavir.5KG155300, Pavir.9NG641500, Pavir.4NG055000, Pavir.4NG054900

Genes (27): Pavir.9NG768200, Pavir.5NG470700, Pavir.9KG639500, Pavir.3NG258080, Pavir.9KG578301, Pavir.3KG327700, Pavir.5KG468800, Pavir.5KG199707, Pavir.9NG660500, Pavir.4NG207911, Pavir.7KG154600, Pavir.4KG394300, Pavir.4KG394400, Pavir.4KG037500, Pavir.1NG119819, Pavir.5NG160900, Pavir.3NG271300, Pavir.5NG555600, Pavir.9KG621800, Pavir.3KG556500, Pavir.1KG190800, Pavir.7NG207200, Pavir.5KG439000, Pavir.5KG155300, Pavir.9NG641500, Pavir.4NG055000, Pavir.4NG054900

Identifier: CYSTSYN-PWY
Pathway class: L-cysteine Biosynthesis
Linked pathways: L-cysteine -> L-methionine biosynthesis I; L-serine -> L-serine biosynthesis I
Evidence in the reference record: experimental

Summary (from the reference record of this pathway):
Cysteine biosynthesis represents the final step of sulfate assimilatory reduction and the sole entry point of reduced sulfur into an organic form in plants. Serine provides the amino acid backbone for cysteine synthesis which proceeds via the acetyl-activated intermediate O-acetylserine. Cysteine is not only a protein constituent, but a substrate for methionine biosynthesis, and a precursor for the synthesis of essential molecules such as glutathione, thiamine, biotin and coenzyme A. Both enzymes and the whole pathway occur in plastids, cytosol, and mitochondria. There are possible cross-talk and compensation of cysteine biosynthesis among the three subcellular locations[PMID 17293560]. Regulation mechanisms (reviewed in[PMID 16386330]): SAT activity limits the rate of cysteine formation. The cytosolic SAT isoforms are feedback inhibited by cysteine. In addition, SAT activity is regulated via the cysteine synthase complex (CSC) which consists of a dimmer of homotrimer SAT and a homodimer OAS-TL. By forming the complex, SAT becomes active whereas OAS-TL becomes inactive. When sulfide is in limited supply and OAS accumulates, it triggers the dissociation of the CSC complex. Thus SAT becomes inactive and consequently the consumption of serine and acetyl-CoA stops. The Arabidopsis genome contains five SAT genes and nine OAS-TL genes. SAT1, 3 and 5 are the predominantly expressed isoforms. The high Km of SAT2 and 4 suggests these two isoforms not likely important for cysteine biosynthesis in vivo[PMID 15579666]. OAS-TL A1, B and C are the three most expressed OAS-TL genes and the activities of the three isoforms have been characterized[PMID 10940562].
